2725477.13 (emmamglass/ProbioticsAndWomensHealth): Aminobenzoate degradation
Organism: Pseudomonas tohonis
14 reactions and 24 genes.
The model file names no subsystems; reactions are grouped by the subsystem or pathway that their identifiers have in BiGG, VMH, KEGG or MetaCyc, so a group may be only a fragment of its pathway.
Identifiers like pset:THL1_888 are KEGG genes, often of other species, which seem to stand in for this genome's matching genes.

- 4-Hydroxybenzoate + H+ => Phenol + CO2 in the cytosol. 4-Hydroxybenzoate Carboxy-Lyase (Phenol-Forming) (EC 4.1.1.61), encoded by pset:THL1_888 or pfv:Psefu_0750.
- Nitrobenzol + NADPH + H+ <=> Nitrosobenzene + H2O + NADP in the cytosol. nitrosobenzene:NADP+ oxidoreductase (EC 1.7.1.-), encoded by ag:AAK26512.
- NADPH + H+ + Nitrosobenzene <=> N-Hydroxyarylamine + NADP in the cytosol. hydroxylaminobenzene:NADP+ oxidoreductase (EC 1.7.1.-), encoded by ag:AAK26512.
- Benzamide + H2O => Benzoate + NH3 in the cytosol. Acylamide aminohydrolase (EC 3.5.1.4), encoded by pbc:CD58_16885 or pcq:PcP3B5_04510 or palk:PSAKL28_18120 or lagg:B0E33_10030 or mvq:MYVA_1393 or vei:Veis_0353 or pre:PCA10_14720 or palc:A0T30_18535.
- Cyanobenzene + 2 H2O <=> NH3 + Benzoate in the cytosol. Nitrile aminohydrolase (EC 3.5.5.1), encoded by gba:J421_6352 or dar:Daro_3329.
- Anthranilate + NADH + O2 + 3 H+ => Catechol + NAD + CO2 + NH3 in the cytosol. Anthranilate,Nadh:Oxygen Oxidoreductase (1,2-Hydroxylating, Deaminating, Decarboxylating) (EC 1.14.12.1), encoded by pre:PCA10_14960 or pcq:PcP3B5_30230 or pset:THL1_1549 or pre:PCA10_14980.
- NADPH + O2 + 3 H+ + Anthranilate => NADP + CO2 + NH3 + Catechol in the cytosol. Anthranilate,Nadph:Oxygen Oxidoreductase (1,2-Hydroxylating, Deaminating, Decarboxylating) (EC 1.14.12.1), encoded by pre:PCA10_14960 or pcq:PcP3B5_30230 or pset:THL1_1549 or pre:PCA10_14980.
- Thiobenzamide + NADPH + O2 + H+ <=> Thiobenzamide S-oxide + H2O + NADP in the cytosol. rxn07627 (EC 1.14.13.-), encoded by bmj:BMULJ_04847.
- Thiobenzamide S-oxide + NADPH + O2 + H+ <=> Thiobenzamide S,S-dioxide + H2O + NADP in the cytosol. rxn07628 (EC 1.14.13.-), encoded by bmj:BMULJ_04847.
- (S)-Mandelate + FMN <=> Benzoylformate + FMNH2 in the cytosol. (S)-2-Hydroxy-2-Phenylacetate:Acceptor 2-Oxidoreductase (EC 1.1.99.31), encoded by bhm:D558_0941.
- Vanillin + H2O + NAD <=> Vanillate + NADH + 2 H+ in the cytosol. vanillin:NAD oxidoreductase (EC 1.2.1.67), encoded by pstg:E8M01_18255 or phr:C6569_00880.
- NADH + O2 + H+ + Vanillate => H2O + NAD + Formaldehyde + Protocatechuate in the cytosol. vanillate:oxygen oxidoreductase (demethylating) (EC 1.14.13.82), encoded by pvr:PverR02_09840.
- Benzoyl phosphate + H2O => Phosphate + H+ + Benzoate in the cytosol. Benzoyl phosphate phosphohydrolase (EC 3.6.1.7), encoded by pset:THL1_4483.
- o-Nitrobenzoate + 2 NADPH + 2 H+ <=> o-Hydroxylaminobenzoate + H2O + 2 NADP in the cytosol. rxn07541 (EC 1.7.1.-), encoded by ag:BAF56676.

Genes: pset:THL1_888, pfv:Psefu_0750, ag:AAK26512, pbc:CD58_16885, pcq:PcP3B5_04510, palk:PSAKL28_18120, lagg:B0E33_10030, mvq:MYVA_1393, vei:Veis_0353, pre:PCA10_14720, palc:A0T30_18535, pre:PCA10_14960, pcq:PcP3B5_30230, pset:THL1_1549, pre:PCA10_14980, gba:J421_6352, dar:Daro_3329, bmj:BMULJ_04847, bhm:D558_0941, pstg:E8M01_18255, phr:C6569_00880, pvr:PverR02_09840, pset:THL1_4483, ag:BAF56676